L-tryptophan biosynthesis in Rhodomicrobium udaipurense

Class: Amino-acid biosynthesis. Proteins placed by automatic annotation (unreviewed entries).

Sub-pathway: L-tryptophan from chorismate
Step 1 of 5: anthranilate synthase (EC 4.1.3.27). Genes: trpE (JDN41_04795, A0A8I1GFL9)
  chorismate + L-glutamine = anthranilate + pyruvate + L-glutamate + H(+) [RHEA:21732]
Step 2 of 5: anthranilate phosphoribosyltransferase (EC 2.4.2.18). Genes: trpD (JDN41_04810, A0A8I1KJG8)
  N-(5-phospho-beta-D-ribosyl)anthranilate + diphosphate = 5-phospho-alpha-D-ribose 1-diphosphate + anthranilate [RHEA:11768]
Step 3 of 5: phosphoribosylanthranilate isomerase (EC 5.3.1.24). Genes: trpF (JDN41_08180, A0A8I1KK19)
  N-(5-phospho-beta-D-ribosyl)anthranilate = 1-(2-carboxyphenylamino)-1-deoxy-D-ribulose 5-phosphate [RHEA:21540]
Step 4 of 5: indole-3-glycerol-phosphate synthase (EC 4.1.1.48). Genes: trpC (JDN41_04815, A0A8I1KGL9)
  1-(2-carboxyphenylamino)-1-deoxy-D-ribulose 5-phosphate + H(+) = (1S,2R)-1-C-(indol-3-yl)glycerol 3-phosphate + CO2 + H2O [RHEA:23476]
Step 5 of 5: tryptophan synthase (EC 4.2.1.20). Genes: trpB (JDN41_08185, A0A8I1KHB0), trpA (JDN41_08190, A0A8I1KJZ5), trpB (JDN41_10000, A0A8I1KKC7)
  (1S,2R)-1-C-(indol-3-yl)glycerol 3-phosphate + L-serine = D-glyceraldehyde 3-phosphate + L-tryptophan + H2O [RHEA:10532]
